Protein homeostasis > ubiquitin-proteasome system > ubiquitin-fold protein deconjugation > RUB deconjugation > COP9 signalosome complex
Lupinus albus, MapMan bin assignment (PLAZA 5.0)

Identifier: 19.2.3.3.1
Parent bin: Protein homeostasis > ubiquitin-proteasome system > ubiquitin-fold protein deconjugation > RUB deconjugation
Child terms with annotated genes: Protein homeostasis > ubiquitin-proteasome system > ubiquitin-fold protein deconjugation > RUB deconjugation > COP9 signalosome complex > component CSN1 (2); Protein homeostasis > ubiquitin-proteasome system > ubiquitin-fold protein deconjugation > RUB deconjugation > COP9 signalosome complex > component CSN2 (2); Protein homeostasis > ubiquitin-proteasome system > ubiquitin-fold protein deconjugation > RUB deconjugation > COP9 signalosome complex > component CSN3 (1); Protein homeostasis > ubiquitin-proteasome system > ubiquitin-fold protein deconjugation > RUB deconjugation > COP9 signalosome complex > component CSN5 (2); Protein homeostasis > ubiquitin-proteasome system > ubiquitin-fold protein deconjugation > RUB deconjugation > COP9 signalosome complex > component CSN6 (2); Protein homeostasis > ubiquitin-proteasome system > ubiquitin-fold protein deconjugation > RUB deconjugation > COP9 signalosome complex > component CSN7 (2); Protein homeostasis > ubiquitin-proteasome system > ubiquitin-fold protein deconjugation > RUB deconjugation > COP9 signalosome complex > component CSN8 (2)

Protein homeostasis > ubiquitin-proteasome system > ubiquitin-fold protein deconjugation > RUB deconjugation > COP9 signalosome complex > component CSN1 (2):
Lalb_Chr10g0097451, Lalb_Chr17g0339991

Protein homeostasis > ubiquitin-proteasome system > ubiquitin-fold protein deconjugation > RUB deconjugation > COP9 signalosome complex > component CSN2 (2):
Lalb_Chr14g0365261 Lalb_Chr24g0400701

Protein homeostasis > ubiquitin-proteasome system > ubiquitin-fold protein deconjugation > RUB deconjugation > COP9 signalosome complex > component CSN3 (1):
Lalb_Chr02g0157841

Protein homeostasis > ubiquitin-proteasome system > ubiquitin-fold protein deconjugation > RUB deconjugation > COP9 signalosome complex > component CSN5 (2):
Lalb_Chr08g0243601, Lalb_Chr23g0269071

Protein homeostasis > ubiquitin-proteasome system > ubiquitin-fold protein deconjugation > RUB deconjugation > COP9 signalosome complex > component CSN6 (2):
- Lalb_Chr04g0259411
- Lalb_Chr18g0048731

Protein homeostasis > ubiquitin-proteasome system > ubiquitin-fold protein deconjugation > RUB deconjugation > COP9 signalosome complex > component CSN7 (2):
Lalb_Chr03g0040361, Lalb_Chr19g0126531

Protein homeostasis > ubiquitin-proteasome system > ubiquitin-fold protein deconjugation > RUB deconjugation > COP9 signalosome complex > component CSN8 (2):
- Lalb_Chr15g0090601
- Lalb_Chr15g0090591
